EMBL GEMs Thalassotalea crassostreae LPB0090: Nitrogen metabolism
Organism: Thalassotalea crassostreae LPB0090
7 reactions and 6 genes.
The model file names no subsystems; reactions are grouped by the subsystem or pathway that their identifiers have in BiGG, VMH, KEGG or MetaCyc, so a group may be only a fragment of its pathway.

1. Nitrate reductase (Ubiquinol-8)
   Ubiquinol-8 [cytosol] + Nitrate [periplasm] → Ubiquinone-8 [cytosol] + H2O [periplasm] + Nitrite [periplasm]
   Genes: WP_068545979.1 and WP_068545980.1 and WP_068545981.1

2. Nitrite reductase (cytochrome) periplasmic
   8 H+ + Nitrite + 6 Periplasmic cytochromes c type - reduced → 2 H2O + Ammonium + 6 Periplasmic cytochromes c type oxidized  (periplasm)
   Genes: WP_068545537.1

3. Nitrate reductase (Menaquinol-8) (periplasm), EC 1.7.99.4
   Menaquinol 8 [cytosol] + Nitrate [periplasm] → Menaquinone 8 [cytosol] + H2O [periplasm] + Nitrite [periplasm]
   Genes: WP_068545979.1 and WP_068545980.1 and WP_068545981.1

4. Nitric oxide dioxygenase, EC 1.14.12.17
   NADH + 2 Nitric oxide + 2 O2 → H+ + NAD+ + 2 Nitrate  (cytosol)
   Genes: WP_068546044.1

5. Ferredoxin-nitrate reductase, EC 1.7.7.2
   2 H+ + Nitrate + 2 Reduced ferredoxin → H2O + Nitrite + 2 Oxidized ferredoxin  (cytosol)
   Genes: WP_068545532.1

6. Nitric oxide dioxygenase, EC 1.14.12.17
   NADPH + 2 Nitric oxide + 2 O2 → H+ + NADP+ + 2 Nitrate  (cytosol)
   Genes: WP_068546044.1

7. Tyramine:oxygen oxidoreductase(deaminating)(flavin-containing) (periplasm), EC 1.4.99.4
   H2O + O2 + Tyramine → 4-Hydroxyphenylacetaldehyde + Hydrogen peroxide + Ammonium  (periplasm)